Vesicle trafficking > post-Golgi trafficking > vesicle tethering > RAB-GTPase membrane association > RAB-GTPase GDP-dissociation inhibitor (RAB-GDI)
Magnolia biondii, MapMan bin assignment (PLAZA 5.0)

Identifier: 22.3.4.4.2
Parent bin: Vesicle trafficking > post-Golgi trafficking > vesicle tethering > RAB-GTPase membrane association

Genes assigned to this bin (5):
MBI16_g12449_MAGBIO, MBI16_g27586_MAGBIO, MBI16_g38906_MAGBIO, MBI10_g03027_MAGBIO, MBI16_g38904_MAGBIO
